Protoheme biosynthesis in Actinocatenispora comari

Class: Porphyrin-containing compound metabolism. Proteins placed by automatic annotation (unreviewed entries).

Member: coproporphyrinogen III oxidase (coproporphyrin-forming) (EC 1.3.3.15). Genes: hemY (NUM_18300, A0A8J4A7Q9)
  coproporphyrinogen III + 3 O2 = coproporphyrin III + 3 H2O2 [RHEA:43436]
Member: coproporphyrin ferrochelatase (EC 4.99.1.9). Genes: hemH (NUM_17090, A0A8J4EJW5)
  Fe-coproporphyrin III + 2 H(+) = coproporphyrin III + Fe(2+) [RHEA:49572]
